# Amino acid metabolism > degradation > arginine > urease accessory protein activities > urease accessory protein (ureF)

Organism: Brachypodium distachyon
Source: MapMan bin assignment (PLAZA 5.0)

Genes assigned to this bin (1):
- LOC100846509 (urease accessory protein F)

Identifier: 4.2.1.3.2
Parent bin: Amino acid metabolism > degradation > arginine > urease accessory protein activities
